# Salmonella infection - Castor canadensis (American beaver)
KEGG pathway ccan05132
Organism: Castor canadensis (American beaver) (Eukaryotes > Animals > Mammals > Rodents)
Derived from the reference map by orthology, which does not show that the pathway is active here.
Class: Human Diseases > Infectious disease: bacterial

Salmonella infection usually presents as a self-limiting gastroenteritis or the more severe typhoid fever and bacteremia. The common disease-causing Salmonella species in human is a single species, Salmonella enterica, which has numerous serovars. Following intestinal colonization Salmonella inject effector proteins into the host cells using a type III secretion system (T3SS), T3SS1. Then a small group of effector proteins induce rearrangement of the actin cytoskeleton resulting in membrane ruffles and rapid internalization of the bacteria.The T3SS2 is responsible for translocating effector proteins that direct Salmonella-containing vacuole (SCV) maturation. The majority of the bacteria are known to survive and replicate in SCV.

Interactions and regulation (reference wiring, genes placed by orthology)
  Rab5a group (Rab5a, Rab5b, Rab5c, 109703335 [RAB5A]) binds Pik3c3.
  Rab7a/Rab7b binds Rilp.
  Rilp binds the complex of Dync1h1 group (Dync1h1, Dync1i2, Dync1i1, Dync1li1, Dync1li2, Dynll1, Dynll2, Dynlrb1, Dynlrb2, Dynlt1, Dynlt3) + Dctn1 group (Dctn1, Dctn2, Dctn3, Dctn4, Dctn5, Dctn6, Actr1a, Actr1b, Actr10).
  The complex of Dync1h1 group + Dctn1 group binds the complex of Tubal3 group (Tubal3, Tuba1a, Tuba4a, Tuba8, 109684369 [TUBA], 109690215 [TUBA], 109690218 [TUBA]) + Tubb4b group (Tubb4b, Tubb3, Tubb1, Tubb, Tubb4a, Tubb6, Tubb2b, 109697895 [TUBB], 109698939 [TUBB], 109702887 [TUBB]).
  Rab7a/Rab7b binds Fyco1.
  Fyco1 binds Kif5c group (Kif5c, Kif5b, Kif5a, Klc4, Klc2, Klc3, Klc1).
  Kif5c group binds the complex of Tubal3 group + Tubb4b group.
  Arl8a/Arl8b binds Plekhm2.
  Plekhm2 activates Kif5c group.
  The complex of Exoc7 + Exoc2 + Exoc5 binds Exoc4/109690157 [EXOC4].
  Plekhm2 inhibits Rab9a/Rab9b/109691082 [RAB9A].
  Rab9a/Rab9b/109691082 [RAB9A] indirectly activates M6pr.
  Rab9a/Rab9b/109691082 [RAB9A] binds Gcc2.
  Gcc2 binds Stx10.
  Pfn2 group (Pfn2, Pfn1, Pfn3, Pfn4, 109675600 [PFN]) indirectly activates Actb.
  Flna indirectly activates Actb.
  The complex of Anxa2/109689786 [ANXA2] + S100a10 binds Ahnak/Ahnak2.
  Ahnak/Ahnak2 binds Actb.
  Rala activates the complex of Exoc2 + Exoc4/109690157 [EXOC4] + Exoc5.
  Arhgef26/109702505 [ARHGEF26] activates Rhog.
  Rhog activates Elmo1/Elmo2/109682954 [ELMO1].
  Cdc42 indirectly activates Nod1/109681245 [NOD1].
  Nod1/109681245 [NOD1] activates Ripk2.
  Ripk2 indirectly activates the complex of Nfkb1 + Rela.
  The complex of Nfkb1 + Rela induces expression of Tnf, Il1b, Il6 and Cxcl8.
  Rhoa/109690388 [RHOA] activates Rock2.
  Rhoa/109690388 [RHOA] indirectly activates Nod1/109681245 [NOD1].
  Rock2 activates Fhod1 and Myl2 group (Myl2, Myl5, Myl7, Myl9, Myl10, Myl11, 109674943 [MYL12], 109676493 [MYL12], 109679330 [MYL12], 109686409 [MYL12], 109686410 [MYL12], 109690402 [MYL12]) by phosphorylation.
  Rac1 indirectly activates Nod1/109681245 [NOD1].
  Rac1 activates the complex of Wasf3 + Abi1 + Brk1 + Nckap1l/Nckap1 + Cyfip1/Cyfip2.
  The complex of Wasf3 + Abi1 + Brk1 + Nckap1l/Nckap1 + Cyfip1/Cyfip2 activates Actr2 group (Actr2, Actr3b, Arpc5l, Arpc5, Arpc4, Arpc3, Arpc1b, Arpc1a, Arpc2, 109694665 [ACTR3], 109699301 [ACTR3]).
  Actr2 group activates Actb.
  Myo6 indirectly activates Pik3cd group (Pik3cd, Pik3ca, Pik3cg, Pik3c2b, Pik3c2a, Pik3c2g).
  Pik3cd group is linked to Cyth2 group (Cyth2, Cyth1, Cyth3, Cyth4) via Phosphatidylinositol-3,4,5-trisphosphate.
  Pik3cd group is linked to Snx9/Snx18/Snx33 via 1-Phosphatidyl-1D-myo-inositol 3,4-bisphosphate.
  Snx9/Snx18/Snx33 indirectly activates Wasl and Dnm2/109689037 [DNM2].
  Cyth2 group activates Arf6.
  Arf6 activates Arf1/109684810 [ARF1_2].
  Arf1/109684810 [ARF1_2] activates the complex of Wasf3 + Abi1 + Brk1 + Nckap1l/Nckap1 + Cyfip1/Cyfip2.
  Hsp90ab1/Hsp90aa1/Hsp90b1 activates Ripk2.
  Cse1l activates Kpna1/Kpna3/Kpna4.
  Kpna1/Kpna3/Kpna4 activates the complex of Nfkb1 + Rela.
  Pkn1 indirectly inhibits the complex of Nfkb1 + Rela.
  Lipopolysaccharide activates Cd14.
  Cd14 activates the complex of Ly96 + Tlr4.
  The complex of Ly96 + Tlr4 activates the complex of Myd88 + Tirap.
  The complex of Myd88 + Tirap activates Irak1/Irak4.
  Irak1/Irak4 activates Traf6.
  Traf6 activates the complex of Map3k7 + Tab1/Tab2/Tab3.
  The complex of Map3k7 + Tab1/Tab2/Tab3 activates the complex of Ikbkb + Chuk + Ikbkg, Map2k3/Map2k6 and Map2k4/Map2k7 by phosphorylation.
  The complex of Ikbkb + Chuk + Ikbkg phosphorylates Nfkbia and Rps3.
  Nfkbia dissociates from the complex of Nfkb1 + Rela.
  Rps3 activates the complex of Nfkb1 + Rela.
  Map2k4/Map2k7 activates Mapk9/Mapk8/Mapk10 by phosphorylation.
  Mapk9/Mapk8/Mapk10 activates Fos/Jun by phosphorylation.
  Fos/Jun induces expression of Tnf, Il1b, Il6 and Cxcl8.
  Map2k3/Map2k6 activates Mapk3/Mapk1 and Mapk14 group (Mapk14, Mapk13, Mapk11, Mapk12) by phosphorylation.
  Mapk14 group activates Fos/Jun.
  Mapk3/Mapk1 activates Fos/Jun.
  The complex of Tlr2 + Tlr6 activates the complex of Myd88 + Tirap.
  The complex of Myd88 + Tirap activates Irak1/Irak4.
  The complex of Skp1 + Fbxo22 activates Nfkbia by ubiquitination.
  Tlr5 activates Myd88.
  Myd88 activates Irak1/Irak4.
  Tlr9 activates Myd88.
  Hras activates Raf1.
  Raf1 activates Map2k1/Map2k2 by phosphorylation.
  Map2k1/Map2k2 activates Mapk3/Mapk1 by phosphorylation.
  Ctnnb1 activates Tcf7 group (Tcf7, Tcf7l1, Tcf7l2, Lef1).
  Tcf7 group induces expression of Myc.
  Tnf activates Tnfrsf1a.
  Tnfrsf1a activates the complex of Tradd + Traf2 + Ripk1 + Birc2/Birc3.
  The complex of Tradd + Traf2 + Ripk1 + Birc2/Birc3 activates the complex of Map3k7 + Tab1/Tab2/Tab3 and Fadd.
  The complex of Tradd + Traf2 + Ripk1 + Birc2/Birc3 activates Ripk3 by phosphorylation.
  Fadd activates Casp8.
  Casp8 activates Casp3/109678444 [CASP3] and Casp7.
  Ripk3 activates Mlkl by phosphorylation.
  Gapdh activates the complex of Tradd + Traf2 + Ripk1 + Birc2/Birc3.
  Rhob/Rhoh indirectly activates Akt3/Akt2/Akt1.
  Akt3/Akt2/Akt1 indirectly inhibits Casp3/109678444 [CASP3].
  Rras indirectly activates Akt3/Akt2/Akt1.
  Traf6 indirectly inhibits Bcl2.
  Traf6 indirectly activates Bax/Bak1.
  Bax/Bak1 indirectly activates Cycs/109679656 [CYC]/109690717 [CYC].
  Lipopolysaccharide activates 109694936 [CASP4].
  109694936 [CASP4] activates Gsdmd.
  Naip activates Nlrc4.
  Nlrc4 activates the complex of Pycard + Casp1.
  The complex of Pycard + Casp1 indirectly activates Casp1.
  Casp1 activates Gsdmd, Il18 and Il1b.
  Akt3/Akt2/Akt1 indirectly inhibits the complex of Pycard + Casp1.
  Nlrp3 activates the complex of Pycard + Casp1.
  Rac1 indirectly activates Casp1.
  Casp1 indirectly activates Casp1.

Genes
  Rab9b (109674162): ras-related protein Rab-9B [K07900]
  Kif5c (109674509): kinesin heavy chain [K10396; EC 5.6.1.3]
  109674943: myosin regulatory light chain 12 [K12757]
  Tubal3 (109675180): tubulin alpha chain-like 3 [K07374]
  109675600: profilin-2-like [K05759]
  Hsp90b1 (109675874): endoplasmin [K09487]
  109676493: myosin regulatory light chain 12 [K12757]
  Ahnak (109678419): neuroblast differentiation-associated protein AHNAK [K23934]
  109678444: caspase-3 [K02187; EC 3.4.22.56]
  Casp3 (109678454): caspase-3-like [K02187; EC 3.4.22.56]
  Ptprc (109678483): receptor-type tyrosine-protein phosphatase C isoform X1 [K06478; EC 3.1.3.48]
  Wasf3 (109678987): LOW QUALITY PROTEIN: wiskott-Aldrich syndrome protein family member 3 [K06083]
  109679330: myosin regulatory light chain 12 [K12757]
  Il6 (109679557): interleukin-6 [K05405]
  109679656: cytochrome c [K08738]
  Rps3 (109680792): 40S ribosomal protein S3 [K02985]
  109681245: nucleotide-binding oligomerization domain-containing protein 1 [K08727]
  Stx10 (109681290): syntaxin-10 [K23937]
  Chuk (109681514): inhibitor of nuclear factor kappa-B kinase subunit alpha isoform X1 [K04467; EC 2.7.11.10]
  Pfn2 (109681535): profilin-2 isoform X1 [K05759]
  Myl10 (109681576): myosin regulatory light chain 10 [K12756]
  Rhob (109681733): rho-related GTP-binding protein RhoB [K07856]
  Pik3cd (109681900): phosphatidylinositol 4,5-bisphosphate 3-kinase catalytic subunit delta isoform isoform X1 [K00922; EC 2.7.1.153]
  Snx9 (109681908): sorting nexin-9 isoform X1 [K17923]
  Cd14 (109682106): monocyte differentiation antigen CD14 [K04391]
  Hsp90ab1 (109682122): heat shock protein HSP 90-beta [K04079]
  Klc4 (109682145): kinesin light chain 4 [K10407]
  Kif5b (109682195): kinesin-1 heavy chain [K10396; EC 5.6.1.3]
  Arl8a (109682250): ADP-ribosylation factor-like protein 8A [K07955]
  Vps39 (109682659): vam6/Vps39-like protein isoform X1 [K20183]
  Cyth2 (109682694): cytohesin-2 [K18441]
  Bax (109682703): apoptosis regulator BAX [K02159]
  Cyth1 (109682712): cytohesin-1 isoform X1 [K18441]
  Pycard (109682713): apoptosis-associated speck-like protein containing a CARD isoform X1 [K12799]
  Tnfrsf1a (109682791): tumor necrosis factor receptor superfamily member 1A [K03158]
  Gapdh (109682800): glyceraldehyde-3-phosphate dehydrogenase [K00134; EC 1.2.1.12]
  Elmo1 (109682952): engulfment and cell motility protein 1 [K12366]
  109682954: engulfment and cell motility protein 1 [K12366]
  Nfkb1 (109682963): nuclear factor NF-kappa-B p105 subunit [K02580]
  Myl11 (109683076): myosin regulatory light chain 2, skeletal muscle isoform [K12758]
  Mapk3 (109683259): mitogen-activated protein kinase 3 [K04371; EC 2.7.11.24]
  Arpc5l (109683429): actin-related protein 2/3 complex subunit 5-like protein isoform X1 [K05754]
  109683456: tumor necrosis factor ligand superfamily member 10-like [K04721]
  Exoc7 (109683487): exocyst complex component 7 isoform X1 [K07195]
  Arpc3 (109683743): actin-related protein 2/3 complex subunit 3 [K05756]
  Rras (109683851): ras-related protein R-Ras isoform X1 [K07829]
  Abi1 (109684287): LOW QUALITY PROTEIN: abl interactor 1 [K23649]
  109684369: tubulin alpha [K07374]
  Mapk1 (109684381): mitogen-activated protein kinase 1 isoform X1 [K04371; EC 2.7.11.24]
  Irak4 (109684435): interleukin-1 receptor-associated kinase 4 [K04733; EC 2.7.11.1]
  Myd88 (109684529): LOW QUALITY PROTEIN: myeloid differentiation primary response protein MyD88 [K04729]
  Vps33a (109684609): LOW QUALITY PROTEIN: vacuolar protein sorting-associated protein 33A [K20182]
  Pfn1 (109684734): profilin-1 [K05759]
  109684810: ADP-ribosylation factor 2 [K07937]
  Rock2 (109684863): rho-associated protein kinase 2 isoform X1 [K17388; EC 2.7.11.39]
  Exoc2 (109684923): exocyst complex component 2 [K17637]
  Actr2 (109685027): actin-related protein 2 isoform X1 [K17260]
  Arpc1b (109685059): actin-related protein 2/3 complex subunit 1B [K05757]
  Arpc1a (109685067): actin-related protein 2/3 complex subunit 1A [K05757]
  Tlr6 (109685161): toll-like receptor 6 [K10169]
  Txn2 (109685196): thioredoxin, mitochondrial [K03671]
  Tlr9 (109685353): toll-like receptor 9 [K10161]
  Dync1li1 (109685500): cytoplasmic dynein 1 light intermediate chain 1 isoform X1 [K10416]
  Myl2 (109685543): myosin regulatory light chain 2 [K10351]
  Pfn3 (109685779): profilin-3 [K05759]
  Ripk3 (109685840): LOW QUALITY PROTEIN: receptor-interacting serine/threonine-protein kinase 3 [K08847; EC 2.7.11.1]
  Dynlrb1 (109685899): dynein light chain roadblock-type 1 isoform X1 [K10419]
  Myl7 (109685902): myosin regulatory light chain 2, atrial isoform isoform X1 [K12754]
  Kif5a (109686156): kinesin heavy chain isoform X1 [K10396; EC 5.6.1.3]
  Tcf7l1 (109686184): transcription factor 7-like 1 isoform X1 [K04490]
  Akt3 (109686235): RAC-gamma serine/threonine-protein kinase [K04456; EC 2.7.11.1]
  Dctn2 (109686351): dynactin subunit 2 isoform X1 [K10424]
  109686409: myosin regulatory light chain 12 [K12757]
  109686410: myosin regulatory light chain 12 [K12757]
  Myo6 (109686460): unconventional myosin-VI isoform X1 [K10358]
  Bak1 (109686692): bcl-2 homologous antagonist/killer [K14021]
  Mapk9 (109686728): mitogen-activated protein kinase 9 isoform X1 [K04440; EC 2.7.11.24]
  Mapk8 (109686738): mitogen-activated protein kinase 8 isoform X1 [K04440; EC 2.7.11.24]
  Arpc4 (109686996): actin-related protein 2/3 complex subunit 4 [K05755]
  Klc2 (109687128): kinesin light chain 2 [K10407]
  Rela (109687142): transcription factor p65 isoform X1 [K04735]
  Nckap1l (109687228): NCK-associated protein 1 [K05750]
  Tubb4b (109687385): tubulin beta-4B chain [K07375]
  Pik3cg (109687395): phosphatidylinositol 4,5-bisphosphate 3-kinase catalytic subunit gamma isoform [K21289; EC 2.7.1.153]
  Pkn1 (109687611): serine/threonine-protein kinase N1 [K06071; EC 2.7.11.13]
  Dync1i2 (109687750): cytoplasmic dynein 1 intermediate chain 2 isoform X1 [K10415]
  Map2k2 (109687808): dual specificity mitogen-activated protein kinase kinase 2 isoform X1 [K04369; EC 2.7.12.2]
  Map2k1 (109687824): dual specificity mitogen-activated protein kinase kinase 1 isoform X1 [K04368; EC 2.7.12.2]
  Nlrp3 (109687959): NACHT, LRR and PYD domains-containing protein 3 [K12800]
  Dynlt1 (109688383): dynein light chain Tctex-type 1 isoform X1 [K10420]
  Akt2 (109688536): RAC-beta serine/threonine-protein kinase isoform X1 [K04456; EC 2.7.11.1]
  Casp7 (109688558): caspase-7 [K04397; EC 3.4.22.60]
  Tcf7l2 (109688561): transcription factor 7-like 2 isoform X1 [K04491]
  Naip (109688592): baculoviral IAP repeat-containing protein 1 [K12807]
  Actr3b (109688820): actin-related protein 3B isoform X1 [K18584]
  Lef1 (109688935): lymphoid enhancer-binding factor 1 [K04492]
  Brk1 (109688955): protein BRICK1 [K05752]
  109689037: dynamin-2 isoform X1 [K23484; EC 3.6.5.5]
  Dnm2 (109689069): dynamin-2-like [K23484; EC 3.6.5.5]
  Birc2 (109689097): baculoviral IAP repeat-containing protein 2 isoform X1 [K16060]
  Birc3 (109689098): baculoviral IAP repeat-containing protein 3 [K16060]
  Kpna1 (109689240): importin subunit alpha-5 [K23940]
  Elmo2 (109689281): engulfment and cell motility protein 2 isoform X1 [K18985]
  Cyfip1 (109689333): cytoplasmic FMR1 interacting protein [K05749]
  Cyfip2 (109689334): cytoplasmic FMR1 interacting protein [K05749]
  Wasl (109689438): neural Wiskott-Aldrich syndrome protein [K23612]
  Wasl (109689439): neural Wiskott-Aldrich syndrome protein-like [K23612]
  Tcf7 (109689465): transcription factor 7 isoform X1 [K02620]
  Skp1 (109689481): S-phase kinase-associated protein 1 [K03094]
  Casp8 (109689613): caspase-8 [K04398; EC 3.4.22.61]
  Pik3ca (109689664): phosphatidylinositol 4,5-bisphosphate 3-kinase catalytic subunit alpha isoform isoform X1 [K00922; EC 2.7.1.153]
  109689786: annexin A2-like [K17092]
  Anxa2 (109689830): annexin A2 [K17092]
  Mapk14 (109689849): mitogen-activated protein kinase 14 isoform X1 [K04441; EC 2.7.11.24]
  Mapk13 (109689865): mitogen-activated protein kinase 13 [K04441; EC 2.7.11.24]
  Ctnnb1 (109689873): catenin beta-1 [K02105]
  Rilp (109690025): rab-interacting lysosomal protein isoform X1 [K13883]
  Ripk2 (109690126): receptor-interacting serine/threonine-protein kinase 2 isoform X1 [K08846; EC 2.7.11.1]
  Exoc4 (109690145): exocyst complex component 4-like [K06111]
  109690157: exocyst complex component 4 [K06111]
  109690215: tubulin alpha [K07374]
  Tuba1a (109690217): tubulin alpha-1A chain [K07374]
  109690218: tubulin alpha [K07374]
  Nckap1 (109690234): NCK-associated protein 1 [K05750]
  Arpc5 (109690296): actin-related protein 2/3 complex subunit 5 [K05754]
  109690388: transforming protein RhoA-like isoform X1 [K04513]
  Tnf (109690391): tumor necrosis factor isoform X1 [K03156]
  109690402: myosin regulatory light chain 12 [K12757]
  Cse1l (109690528): exportin-2 isoform X1 [K18423]
  Pik3c2b (109690585): LOW QUALITY PROTEIN: phosphatidylinositol 4-phosphate 3-kinase C2 domain-containing subunit beta-like [K00923; EC 2.7.1.154]
  109690717: cytochrome c [K08738]
  Rhoh (109690783): LOW QUALITY PROTEIN: rho-related GTP-binding protein RhoH [K07873]
  Gsdmd (109690826): LOW QUALITY PROTEIN: gasdermin-D [K20917]
  Irak1 (109690874): interleukin-1 receptor-associated kinase 1 isoform X1 [K04730; EC 2.7.11.1]
  Tuba4a (109691074): tubulin alpha-4A chain [K07374]
  109691082: LOW QUALITY PROTEIN: ras-related protein Rab-9A-like [K07899]
  Kpna3 (109691111): importin subunit alpha-4 isoform X1 [K23583]
  Actr1a (109691297): alpha-centractin [K16575]
  Acbd3 (109691488): Golgi resident protein GCP60 [K23935]
  Gcc2 (109691667): GRIP and coiled-coil domain-containing protein 2 isoform X1 [K20282]
  Snx18 (109691800): sorting nexin-18 [K17923]
  Akt1 (109691810): RAC-alpha serine/threonine-protein kinase isoform X1 [K04456; EC 2.7.11.1]
  Ahnak2 (109691813): LOW QUALITY PROTEIN: protein AHNAK2 [K23934]
  Ikbkg (109691919): NF-kappa-B essential modulator isoform X1 [K07210]
  Cxcl8 (109691927): interleukin-8 [K10030]
  Map2k3 (109692052): dual specificity mitogen-activated protein kinase kinase 3 [K04432; EC 2.7.12.2]
  Ly96 (109692110): lymphocyte antigen 96 [K05400]
  Klc3 (109692393): kinesin light chain 3 [K10407]
  Dctn1 (109692432): dynactin subunit 1 isoform X1 [K04648]
  Tab2 (109692528): TGF-beta-activated kinase 1 and MAP3K7-binding protein 2 [K04404]
  Plekhm2 (109692564): pleckstrin homology domain-containing family M member 2 isoform X1 [K15348]
  Rab5a (109692646): ras-related protein Rab-5A [K07887]
  Tubb3 (109692761): tubulin beta-3 chain [K07375]
  Tubb1 (109692781): tubulin beta-1 chain [K07375]
  Tlr5 (109692857): toll-like receptor 5 [K10168]
  Vps16 (109692897): vacuolar protein sorting-associated protein 16 homolog isoform X1 [K20180]
  Cyth3 (109692921): cytohesin-3 [K18441]
  Rac1 (109692922): ras-related C3 botulinum toxin substrate 1 [K04392]
  Txn (109692935): thioredoxin [K03671]
  Tab1 (109692995): TGF-beta-activated kinase 1 and MAP3K7-binding protein 1 [K04403]
  Map2k4 (109693003): dual specificity mitogen-activated protein kinase kinase 4 isoform X1 [K04430; EC 2.7.12.2]
  Arf6 (109693191): ADP-ribosylation factor 6 [K07941]
  Dync1li2 (109693315): cytoplasmic dynein 1 light intermediate chain 2 isoform X1 [K10416]
  Vps11 (109693344): vacuolar protein sorting-associated protein 11 homolog isoform X1 [K20179]
  Tubb (109693530): tubulin beta chain [K07375]
  Traf6 (109693564): TNF receptor-associated factor 6 [K03175; EC 2.3.2.27]
  Bcl2 (109693757): apoptosis regulator Bcl-2 [K02161]
  Myl5 (109693856): myosin light chain 5 [K12753]
  Fhod1 (109693991): FH1/FH2 domain-containing protein 1 isoform X1 [K23938]
  Fos (109694000): proto-oncogene c-Fos [K04379]
  Tradd (109694060): tumor necrosis factor receptor type 1-associated DEATH domain protein isoform X1 [K03171]
  Snx33 (109694127): sorting nexin-33 [K17923]
  Tubb4a (109694299): tubulin beta-4A chain [K07375]
  Vps18 (109694301): vacuolar protein sorting-associated protein 18 homolog [K20181]
  Rhog (109694363): rho-related GTP-binding protein RhoG [K07863]
  Plekhm1 (109694420): pleckstrin homology domain-containing family M member 1 isoform X1 [K23282]
  109694665: actin-related protein 3B-like [K18584]
  Dctn3 (109694671): dynactin subunit 3 [K10425]
  Dctn6 (109694770): dynactin subunit 6 isoform X1 [K10428]
  Cdc42 (109694921): cell division control protein 42 homolog [K04393]
  Casp1 (109694935): caspase-1 isoform X1 [K01370; EC 3.4.22.36]
  109694936: caspase-4-like [K04394; EC 3.4.22.57, 3.4.22.64]
  Raf1 (109694940): RAF proto-oncogene serine/threonine-protein kinase isoform X1 [K04366; EC 2.7.11.1]
  Dynlt3 (109695104): dynein light chain Tctex-type 3 [K10420]
  Ripk1 (109695449): receptor-interacting serine/threonine-protein kinase 1 [K02861; EC 2.7.11.1]
  Fbxo22 (109695474): F-box only protein 22 isoform X1 [K10302]
  Fyco1 (109695505): FYVE and coiled-coil domain-containing protein 1 isoform X1 [K21954]
  Pik3c2a (109695658): phosphatidylinositol 4-phosphate 3-kinase C2 domain-containing subunit alpha isoform X1 [K00923; EC 2.7.1.154]
  Rab5c (109695774): ras-related protein Rab-5C [K07889]
  Hsp90aa1 (109696011): heat shock protein HSP 90-alpha [K04079]
  Dync1h1 (109696018): LOW QUALITY PROTEIN: cytoplasmic dynein 1 heavy chain 1 [K10413]
  Tubb6 (109696098): tubulin beta-6 chain [K07375]
  Dynll1 (109696167): dynein light chain 1, cytoplasmic [K10418]
  Ikbkb (109696400): inhibitor of nuclear factor kappa-B kinase subunit beta isoform X1 [K07209; EC 2.7.11.10]
  Rab7a (109696482): ras-related protein Rab-7a [K07897; EC 3.6.5.2]
  Mlkl (109696571): mixed lineage kinase domain-like protein isoform X1 [K08849; EC 2.7.11.1]
  Dynlrb2 (109696650): dynein light chain roadblock-type 2 [K10419]
  Flna (109696859): filamin-A isoform X1 [K04437]
  Dctn4 (109696920): dynactin subunit 4 [K10426]
  Dynll2 (109697143): dynein light chain 2, cytoplasmic [K10418]
  Rab7b (109697223): ras-related protein Rab-7b [K07898]
  Kpna4 (109697245): importin subunit alpha-3 [K23583]
  Nfkbia (109697260): NF-kappa-B inhibitor alpha [K04734]
  Arhgef26 (109697305): rho guanine nucleotide exchange factor 26 [K13744]
  Mapk11 (109697389): mitogen-activated protein kinase 11 isoform X1 [K04441; EC 2.7.11.24]
  Cycs (109697493): cytochrome c [K08738]
  Klc1 (109697510): LOW QUALITY PROTEIN: kinesin light chain 1 [K10407]
  Mapk12 (109697648): mitogen-activated protein kinase 12 [K04441; EC 2.7.11.24]
  M6pr (109697722): cation-dependent mannose-6-phosphate receptor isoform X1 [K10089]
  Rhoa (109697844): transforming protein RhoA [K04513]
  109697895: tubulin beta [K07375]
  Rab9a (109697978): LOW QUALITY PROTEIN: ras-related protein Rab-9A [K07899]
  Hras (109698042): GTPase HRas isoform X1 [K02833]
  Cyth4 (109698249): cytohesin-4 isoform X1 [K18441]
  Map2k7 (109698434): dual specificity mitogen-activated protein kinase kinase 7 isoform X1 [K04431; EC 2.7.12.2]
  Tirap (109698469): toll/interleukin-1 receptor domain-containing adapter protein isoform X1 [K05403]
  Map3k7 (109698497): mitogen-activated protein kinase kinase kinase 7 isoform X1 [K04427; EC 2.7.11.25]
  Rab5b (109698573): ras-related protein Rab-5B [K07888]
  Exoc5 (109698790): exocyst complex component 5 [K19984]
  Tubb2b (109698912): tubulin beta-2B chain [K07375]
  109698939: tubulin beta [K07375]
  Map2k6 (109698990): dual specificity mitogen-activated protein kinase kinase 6 isoform X1 [K04433; EC 2.7.12.2]
  Nlrc4 (109699038): NLR family CARD domain-containing protein 4 [K12805]
  Podxl (109699208): podocalyxin [K06817]
  Arpc2 (109699210): actin-related protein 2/3 complex subunit 2 [K05758]
  109699301: actin-related protein 3-like [K18584]
  Traf2 (109699331): TNF receptor-associated factor 2 isoform X1 [K03173; EC 2.3.2.27]
  Arl8b (109699399): ADP-ribosylation factor-like protein 8B [K07955]
  Il18 (109699439): interleukin-18 isoform X1 [K05482]
  Dctn5 (109699638): dynactin subunit 5 [K10427]
  Rhoh (109699819): Ras homolog gene family, member H [K07873]
  Myc (109699943): myc proto-oncogene protein [K04377]
  Actr10 (109700131): actin-related protein 10 [K16576]
  Myl9 (109700175): myosin regulatory light chain 9 [K12755]
  Tab3 (109700187): TGF-beta-activated kinase 1 and MAP3K7-binding protein 3 [K12793]
  Arf1 (109700244): ADP-ribosylation factor 1 [K07937]
  Fadd (109700274): FAS-associated death domain protein [K02373]
  Nod1 (109700547): nucleotide-binding oligomerization domain-containing protein 1 isoform X1 [K08727]
  Tuba8 (109700648): tubulin alpha [K07374]
  Actr1b (109700697): beta-centractin [K16575]
  Actb (109700700): actin, cytoplasmic 1 isoform X1 [K05692]
  Tlr4 (109700701): toll-like receptor 4 isoform X1 [K10160]
  Jun (109700777): transcription factor AP-1 [K04448]
  Pik3c2g (109701040): phosphatidylinositol 4-phosphate 3-kinase C2 domain-containing subunit gamma isoform X1 [K00923; EC 2.7.1.154]
  Il1b (109701168): interleukin-1 beta isoform X1 [K04519]
  Tlr2 (109701180): toll-like receptor 2 [K10159]
  Vps41 (109701303): vacuolar protein sorting-associated protein 41 homolog [K20184]
  Pik3c3 (109701401): phosphatidylinositol 3-kinase catalytic subunit type 3 [K00914; EC 2.7.1.137]
  S100a10 (109701411): protein S100-A10 [K17274]
  Rala (109701457): ras-related protein Ral-A [K07834]
  Dync1i1 (109702413): cytoplasmic dynein 1 intermediate chain 1 [K10415]
  109702505: rho guanine nucleotide exchange factor 26-like [K13744]
  109702887: tubulin beta [K07375]
  Mapk10 (109703004): mitogen-activated protein kinase 10-like [K04440; EC 2.7.11.24]
  Pfn4 (109703025): profilin-4 [K05759]
  Rhoj (109703233): rho-related GTP-binding protein RhoJ [K07864]
  109703335: ras-related protein Rab-5A-like [K07887]

Compounds on the reference map, across all species
Lipopolysaccharide; 1-Phosphatidyl-D-myo-inositol; 1-Phosphatidyl-1D-myo-inositol 3-phosphate; Phosphatidylinositol-3,4,5-trisphosphate; 1-Phosphatidyl-1D-myo-inositol 3,4-bisphosphate

Diseases
  Typhoid fever (H00111)

Related pathways
  MAPK signaling pathway; NF-kappa B signaling pathway; Apoptosis; Necroptosis; NOD-like receptor signaling pathway
